Organism: Ceratophyllum demersum
Source: MapMan bin assignment (PLAZA 5.0)

Genes assigned to this bin (2):
- CDE02G2072
- CDE09G0434

MapMan bin: RNA processing > pre-mRNA splicing > U2-type-intron-specific major spliceosome > U2 small nuclear ribonucleoprotein particle (snRNP) > splicing factor 3B complex > component SF3B1
Identifier: 16.2.1.2.4.1
Parent bin: RNA processing > pre-mRNA splicing > U2-type-intron-specific major spliceosome > U2 small nuclear ribonucleoprotein particle (snRNP) > splicing factor 3B complex
